Pentose phosphate pathway in Clostridium puniceum

Class: Carbohydrate degradation. Proteins placed by automatic annotation (unreviewed entries).

Sub-pathway: D-glyceraldehyde 3-phosphate and beta-D-fructose 6-phosphate from D-ribose 5-phosphate and D-xylulose 5-phosphate (non-oxidative stage)
Step 2 of 3: transaldolase (EC 2.2.1.2). Genes: tal_3 (CLPUN_21670, A0A1S8TJG8), tal_2 (CLPUN_16980, A0A1S8TNJ2), tal_1 (CLPUN_11270, A0A1S8TU59)
  D-sedoheptulose 7-phosphate + D-glyceraldehyde 3-phosphate = D-erythrose 4-phosphate + beta-D-fructose 6-phosphate [RHEA:17053]
